Purine nucleoside salvage in Lapillicoccus jejuensis

Class: Purine metabolism. Proteins placed by automatic annotation (unreviewed entries).

Member: purine-nucleoside phosphorylase (EC 2.4.2.1). Genes: FB458_2185 (A0A542E153)
  a purine D-ribonucleoside + phosphate = a purine nucleobase + alpha-D-ribose 1-phosphate [RHEA:19805]
Member: purine-nucleoside phosphorylase (EC 2.4.2.1). Genes: FB458_2559 (A0A542E285)
  a purine 2'-deoxy-D-ribonucleoside + phosphate = a purine nucleobase + 2-deoxy-alpha-D-ribose 1-phosphate [RHEA:36431]
